# DCAR_009764 targets

Organism: Daucus carota
Source: PlantRegMap
Method: promoter scan with the factor's binding motif, no further support

Genes with the motif in their promoter (1058):
DCAR_000082, DCAR_000091, DCAR_000309, DCAR_000349, DCAR_000376, DCAR_000509, DCAR_000567, DCAR_000593, DCAR_000594, DCAR_000600, DCAR_000603, DCAR_000668, DCAR_000689, DCAR_000706, DCAR_000724, DCAR_000747, DCAR_000775, DCAR_000779, DCAR_000801, DCAR_000819, DCAR_000854, DCAR_000868, DCAR_000940, DCAR_000997, DCAR_001048,
DCAR_001058, DCAR_001159, DCAR_001172, DCAR_001198, DCAR_001219, DCAR_001220, DCAR_001269, DCAR_001311, DCAR_001359, DCAR_001379, DCAR_001449, DCAR_001489, DCAR_001548, DCAR_001610, DCAR_001639, DCAR_001667, DCAR_001689, DCAR_001720, DCAR_001833, DCAR_001878, DCAR_001898, DCAR_001925, DCAR_001931, DCAR_001956, DCAR_001959,
DCAR_002007, DCAR_002012, DCAR_002017, DCAR_002020, DCAR_002041, DCAR_002043, DCAR_002046, DCAR_002108, DCAR_002118, DCAR_002213, DCAR_002272, DCAR_002319, DCAR_002408, DCAR_002452, DCAR_002455, DCAR_002457, DCAR_002466, DCAR_002509, DCAR_002575, DCAR_002675, DCAR_002688, DCAR_002689, DCAR_002690, DCAR_002709, DCAR_002712,
DCAR_002714, DCAR_002789, DCAR_002827, DCAR_002833, DCAR_002846, DCAR_002847, DCAR_003054, DCAR_003071, DCAR_003086, DCAR_003088, DCAR_003098, DCAR_003148, DCAR_003152, DCAR_003164, DCAR_003247, DCAR_003316, DCAR_003390, DCAR_003445, DCAR_003448, DCAR_003483, DCAR_003507, DCAR_003532, DCAR_003549, DCAR_003604, DCAR_003628,
DCAR_003636, DCAR_003650, DCAR_003688, DCAR_003715, DCAR_003843, DCAR_003868, DCAR_003916, DCAR_003921, DCAR_003943, DCAR_003978, DCAR_004000, DCAR_004009, DCAR_004022, DCAR_004039, DCAR_004112, DCAR_004117, DCAR_004118, DCAR_004138, DCAR_004152, DCAR_004176, DCAR_004283, DCAR_004302, DCAR_004324, DCAR_004381, DCAR_004427,
DCAR_004453, DCAR_004468, DCAR_004471, DCAR_004515, DCAR_004528, DCAR_004582, DCAR_004588, DCAR_004593, DCAR_004609, DCAR_004623, DCAR_004665, DCAR_004695, DCAR_004698, DCAR_004709, DCAR_004710, DCAR_004735, DCAR_004763, DCAR_004767, DCAR_004825, DCAR_004837, DCAR_004897, DCAR_004907, DCAR_004953, DCAR_004963, DCAR_004989,
DCAR_005028, DCAR_005030, DCAR_005035, DCAR_005120, DCAR_005165, DCAR_005208, DCAR_005237, DCAR_005241, DCAR_005265, DCAR_005283, DCAR_005321, DCAR_005332, DCAR_005366, DCAR_005386, DCAR_005394, DCAR_005484, DCAR_005488, DCAR_005662, DCAR_005699, DCAR_005768, DCAR_005883, DCAR_005917, DCAR_005994, DCAR_006016, DCAR_006032,
DCAR_006039, DCAR_006040, DCAR_006123, DCAR_006126, DCAR_006127, DCAR_006140, DCAR_006145, DCAR_006150, DCAR_006151, DCAR_006164, DCAR_006168, DCAR_006171, DCAR_006211, DCAR_006226, DCAR_006253, DCAR_006298, DCAR_006314, DCAR_006371, DCAR_006399, DCAR_006456, DCAR_006524, DCAR_006530, DCAR_006544, DCAR_006547, DCAR_006605,
DCAR_006647, DCAR_006671, DCAR_006707, DCAR_006732, DCAR_006743, DCAR_006790, DCAR_006811, DCAR_006828, DCAR_006905, DCAR_006909, DCAR_006912, DCAR_006926, DCAR_006944, DCAR_006949, DCAR_006990, DCAR_007035, DCAR_007040, DCAR_007041, DCAR_007044, DCAR_007087, DCAR_007126, DCAR_007254, DCAR_007261, DCAR_007282, DCAR_007283,
DCAR_007294, DCAR_007305, DCAR_007312, DCAR_007328, DCAR_007332, DCAR_007353, DCAR_007361, DCAR_007363, DCAR_007372, DCAR_007383, DCAR_007447, DCAR_007488, DCAR_007514, DCAR_007558, DCAR_007590, DCAR_007600, DCAR_007623, DCAR_007643, DCAR_007644, DCAR_007647, DCAR_007648, DCAR_007665, DCAR_007704, DCAR_007740, DCAR_007788,
DCAR_007789, DCAR_007841, DCAR_007890, DCAR_007916, DCAR_007951, DCAR_007966, DCAR_008012, DCAR_008047, DCAR_008057, DCAR_008076, DCAR_008103, DCAR_008129, DCAR_008157, DCAR_008162, DCAR_008229, DCAR_008235, DCAR_008244, DCAR_008312, DCAR_008362, DCAR_008395, DCAR_008398, DCAR_008432, DCAR_008453, DCAR_008462, DCAR_008463,
DCAR_008468, DCAR_008475, DCAR_008489, DCAR_008588, DCAR_008630, DCAR_008636, DCAR_008643, DCAR_008713, DCAR_008714, DCAR_008733, DCAR_008759, DCAR_008774, DCAR_008778, DCAR_008781, DCAR_008806, DCAR_008829, DCAR_008830, DCAR_008841, DCAR_008899, DCAR_008951, DCAR_008953, DCAR_008957, DCAR_008980, DCAR_008992, DCAR_009022,
DCAR_009029, DCAR_009033, DCAR_009057, DCAR_009063, DCAR_009065, DCAR_009066, DCAR_009096, DCAR_009097, DCAR_009185, DCAR_009204, DCAR_009211, DCAR_009232, DCAR_009307, DCAR_009323, DCAR_009334, DCAR_009343, DCAR_009382, DCAR_009425, DCAR_009461, DCAR_009553, DCAR_009555, DCAR_009593, DCAR_009602, DCAR_009611, DCAR_009636,
DCAR_009655, DCAR_009665, DCAR_009675, DCAR_009695, DCAR_009759, DCAR_009768, DCAR_009859, DCAR_009871, DCAR_009873, DCAR_009952, DCAR_009987, DCAR_010016, DCAR_010135, DCAR_010141, DCAR_010151, DCAR_010206, DCAR_010290, DCAR_010301, DCAR_010318, DCAR_010393, DCAR_010395, DCAR_010462, DCAR_010486, DCAR_010512, DCAR_010542,
DCAR_010545, DCAR_010547, DCAR_010764, DCAR_010781, DCAR_010813, DCAR_010878, DCAR_010882, DCAR_010939, DCAR_010970, DCAR_011148, DCAR_011220, DCAR_011230, DCAR_011277, DCAR_011326, DCAR_011347, DCAR_011379, DCAR_011423, DCAR_011440, DCAR_011478, DCAR_011587, DCAR_011592, DCAR_011593, DCAR_011657, DCAR_011667, DCAR_011737,
DCAR_011739, DCAR_011747, DCAR_011778, DCAR_011806, DCAR_011826, DCAR_011834, DCAR_011843, DCAR_011851, DCAR_011872, DCAR_011915, DCAR_011949, DCAR_012032, DCAR_012035, DCAR_012074, DCAR_012089, DCAR_012094, DCAR_012163, DCAR_012239, DCAR_012274, DCAR_012275, DCAR_012280, DCAR_012298, DCAR_012366, DCAR_012399, DCAR_012458,
DCAR_012459, DCAR_012472, DCAR_012486, DCAR_012511, DCAR_012512, DCAR_012515, DCAR_012646, DCAR_012724, DCAR_012728, DCAR_012762, DCAR_012780, DCAR_012788, DCAR_012792, DCAR_012798, DCAR_012812, DCAR_012818, DCAR_012831, DCAR_012832, DCAR_012842, DCAR_012853, DCAR_012860, DCAR_012861, DCAR_012883, DCAR_012918, DCAR_012919,
DCAR_012926, DCAR_012939, DCAR_012955, DCAR_012979, DCAR_012989, DCAR_013033, DCAR_013045, DCAR_013062, DCAR_013076, DCAR_013094, DCAR_013103, DCAR_013132, DCAR_013144, DCAR_013160, DCAR_013162, DCAR_013168, DCAR_013169, DCAR_013187, DCAR_013188, DCAR_013256, DCAR_013321, DCAR_013330, DCAR_013345, DCAR_013371, DCAR_013379,
DCAR_013394, DCAR_013395, DCAR_013427, DCAR_013437, DCAR_013445, DCAR_013457, DCAR_013478, DCAR_013523, DCAR_013537, DCAR_013568, DCAR_013596, DCAR_013630, DCAR_013666, DCAR_013676, DCAR_013699, DCAR_013704, DCAR_013705, DCAR_013706, DCAR_013763, DCAR_013784, DCAR_013793, DCAR_013831, DCAR_013959, DCAR_013962, DCAR_013967,
DCAR_013978, DCAR_013979, DCAR_014005, DCAR_014048, DCAR_014092, DCAR_014101, DCAR_014117, DCAR_014120, DCAR_014124, DCAR_014134, DCAR_014159, DCAR_014175, DCAR_014223, DCAR_014271, DCAR_014276, DCAR_014281, DCAR_014306, DCAR_014323, DCAR_014348, DCAR_014381, DCAR_014435, DCAR_014528, DCAR_014608, DCAR_014612, DCAR_014662,
DCAR_014665, DCAR_014700, DCAR_014778, DCAR_014827, DCAR_014858, DCAR_014872, DCAR_014873, DCAR_014888, DCAR_014896, DCAR_014919, DCAR_014964, DCAR_014973, DCAR_014982, DCAR_015017, DCAR_015028, DCAR_015045, DCAR_015049, DCAR_015229, DCAR_015244, DCAR_015303, DCAR_015370, DCAR_015410, DCAR_015479, DCAR_015485, DCAR_015546,
DCAR_015667, DCAR_015669, DCAR_015727, DCAR_015731, DCAR_015804, DCAR_015826, DCAR_015911, DCAR_015931, DCAR_015950, DCAR_016032, DCAR_016034, DCAR_016070, DCAR_016071, DCAR_016102, DCAR_016150, DCAR_016190, DCAR_016206, DCAR_016220, DCAR_016272, DCAR_016321, DCAR_016330, DCAR_016341, DCAR_016354, DCAR_016357, DCAR_016380,
DCAR_016492, DCAR_016515, DCAR_016590, DCAR_016614, DCAR_016628, DCAR_016644, DCAR_016651, DCAR_016677, DCAR_016698, DCAR_016722, DCAR_016731, DCAR_016736, DCAR_016740, DCAR_016746, DCAR_016793, DCAR_016798, DCAR_016801, DCAR_016876, DCAR_016999, DCAR_017144, DCAR_017180, DCAR_017247, DCAR_017350, DCAR_017438, DCAR_017504,
DCAR_017634, DCAR_017666, DCAR_017687, DCAR_017706, DCAR_017724, DCAR_017769, DCAR_017799, DCAR_017806, DCAR_017810, DCAR_017855, DCAR_017882, DCAR_017915, DCAR_018118, DCAR_018162, DCAR_018180, DCAR_018216, DCAR_018232, DCAR_018244, DCAR_018246, DCAR_018247, DCAR_018306, DCAR_018335, DCAR_018351, DCAR_018368, DCAR_018420,
DCAR_018443, DCAR_018449, DCAR_018478, DCAR_018494, DCAR_018526, DCAR_018554, DCAR_018601, DCAR_018620, DCAR_018627, DCAR_018638, DCAR_018738, DCAR_018750, DCAR_018752, DCAR_018875, DCAR_018916, DCAR_019003, DCAR_019059, DCAR_019085, DCAR_019099, DCAR_019129, DCAR_019242, DCAR_019284, DCAR_019302, DCAR_019303, DCAR_019310,
DCAR_019315, DCAR_019336, DCAR_019379, DCAR_019423, DCAR_019434, DCAR_019445, DCAR_019483, DCAR_019485, DCAR_019491, DCAR_019495, DCAR_019500, DCAR_019525, DCAR_019547, DCAR_019643, DCAR_019672, DCAR_019677, DCAR_019679, DCAR_019687, DCAR_019707, DCAR_019721, DCAR_019740, DCAR_019766, DCAR_019802, DCAR_019814, DCAR_019842,
DCAR_019843, DCAR_019847, DCAR_019902, DCAR_019903, DCAR_019963, DCAR_019968, DCAR_019977, DCAR_019999, DCAR_020002, DCAR_020010, DCAR_020025, DCAR_020057, DCAR_020070, DCAR_020075, DCAR_020081, DCAR_020083, DCAR_020115, DCAR_020133, DCAR_020141, DCAR_020154, DCAR_020167, DCAR_020171, DCAR_020212, DCAR_020218, DCAR_020261,
DCAR_020293, DCAR_020300, DCAR_020302, DCAR_020337, DCAR_020393, DCAR_020436, DCAR_020439, DCAR_020443, DCAR_020446, DCAR_020508, DCAR_020513, DCAR_020545, DCAR_020590, DCAR_020603, DCAR_020613, DCAR_020639, DCAR_020702, DCAR_020708, DCAR_020718, DCAR_020719, DCAR_020750, DCAR_020752, DCAR_020767, DCAR_020870, DCAR_020882,
DCAR_020908, DCAR_020931, DCAR_020939, DCAR_020952, DCAR_020967, DCAR_020968, DCAR_021016, DCAR_021055, DCAR_021074, DCAR_021094, DCAR_021135, DCAR_021214, DCAR_021272, DCAR_021320, DCAR_021347, DCAR_021375, DCAR_021395, DCAR_021409, DCAR_021415, DCAR_021440, DCAR_021459, DCAR_021495, DCAR_021506, DCAR_021579, DCAR_021592,
DCAR_021635, DCAR_021642, DCAR_021659, DCAR_021689, DCAR_021775, DCAR_021785, DCAR_021794, DCAR_021904, DCAR_021914, DCAR_021925, DCAR_021988, DCAR_021994, DCAR_022010, DCAR_022035, DCAR_022138, DCAR_022280, DCAR_022352, DCAR_022403, DCAR_022413, DCAR_022424, DCAR_022425, DCAR_022443, DCAR_022471, DCAR_022502, DCAR_022510,
DCAR_022527, DCAR_022559, DCAR_022560, DCAR_022566, DCAR_022602, DCAR_022654, DCAR_022693, DCAR_022695, DCAR_022733, DCAR_022738, DCAR_022739, DCAR_022757, DCAR_022766, DCAR_022783, DCAR_022802, DCAR_022827, DCAR_022917, DCAR_022938, DCAR_022939, DCAR_022960, DCAR_022994, DCAR_023048, DCAR_023078, DCAR_023128, DCAR_023141,
DCAR_023145, DCAR_023173, DCAR_023228, DCAR_023230, DCAR_023232, DCAR_023255, DCAR_023293, DCAR_023404, DCAR_023405, DCAR_023463, DCAR_023506, DCAR_023512, DCAR_023575, DCAR_023582, DCAR_023645, DCAR_023646, DCAR_023654, DCAR_023667, DCAR_023708, DCAR_023870, DCAR_023889, DCAR_023901, DCAR_023908, DCAR_023943, DCAR_023990,
DCAR_023998, DCAR_024024, DCAR_024065, DCAR_024075, DCAR_024303, DCAR_024345, DCAR_024452, DCAR_024476, DCAR_024501, DCAR_024512, DCAR_024574, DCAR_024575, DCAR_024584, DCAR_024718, DCAR_024741, DCAR_024765, DCAR_024818, DCAR_024830, DCAR_024856, DCAR_024906, DCAR_024913, DCAR_024927, DCAR_024996, DCAR_025037, DCAR_025041,
DCAR_025082, DCAR_025112, DCAR_025131, DCAR_025191, DCAR_025198, DCAR_025229, DCAR_025261, DCAR_025306, DCAR_025334, DCAR_025380, DCAR_025386, DCAR_025421, DCAR_025469, DCAR_025497, DCAR_025500, DCAR_025515, DCAR_025563, DCAR_025636, DCAR_025639, DCAR_025700, DCAR_025703, DCAR_025712, DCAR_025733, DCAR_025752, DCAR_025768,
DCAR_025770, DCAR_025776, DCAR_025799, DCAR_025821, DCAR_025845, DCAR_025846, DCAR_025856, DCAR_025877, DCAR_025902, DCAR_025915, DCAR_025928, DCAR_025958, DCAR_025976, DCAR_025978, DCAR_025983, DCAR_026058, DCAR_026061, DCAR_026161, DCAR_026166, DCAR_026167, DCAR_026168, DCAR_026199, DCAR_026209, DCAR_026218, DCAR_026221,
DCAR_026257, DCAR_026258, DCAR_026365, DCAR_026372, DCAR_026387, DCAR_026418, DCAR_026458, DCAR_026460, DCAR_026478, DCAR_026485, DCAR_026516, DCAR_026571, DCAR_026595, DCAR_026633, DCAR_026653, DCAR_026720, DCAR_026725, DCAR_026760, DCAR_026763, DCAR_026780, DCAR_026788, DCAR_026795, DCAR_026804, DCAR_026818, DCAR_026873,
DCAR_026889, DCAR_026894, DCAR_026922, DCAR_026975, DCAR_026976, DCAR_026980, DCAR_027047, DCAR_027056, DCAR_027075, DCAR_027088, DCAR_027165, DCAR_027174, DCAR_027192, DCAR_027245, DCAR_027262, DCAR_027376, DCAR_027394, DCAR_027412, DCAR_027428, DCAR_027462, DCAR_027495, DCAR_027511, DCAR_027590, DCAR_027618, DCAR_027657,
DCAR_027678, DCAR_027686, DCAR_027697, DCAR_027721, DCAR_027859, DCAR_027874, DCAR_027971, DCAR_027974, DCAR_028010, DCAR_028012, DCAR_028054, DCAR_028148, DCAR_028173, DCAR_028260, DCAR_028413, DCAR_028483, DCAR_028537, DCAR_028573, DCAR_028682, DCAR_028707, DCAR_028716, DCAR_028725, DCAR_028735, DCAR_028737, DCAR_028755,
DCAR_028758, DCAR_028768, DCAR_028789, DCAR_028794, DCAR_028849, DCAR_028862, DCAR_028895, DCAR_028905, DCAR_028910, DCAR_028911, DCAR_028944, DCAR_028972, DCAR_029033, DCAR_029045, DCAR_029076, DCAR_029081, DCAR_029098, DCAR_029118, DCAR_029122, DCAR_029157, DCAR_029262, DCAR_029314, DCAR_029340, DCAR_029393, DCAR_029425,
DCAR_029427, DCAR_029460, DCAR_029471, DCAR_029523, DCAR_029554, DCAR_029572, DCAR_029678, DCAR_029694, DCAR_029730, DCAR_029762, DCAR_029784, DCAR_029802, DCAR_029881, DCAR_029953, DCAR_029982, DCAR_030017, DCAR_030060, DCAR_030069, DCAR_030084, DCAR_030134, DCAR_030177, DCAR_030183, DCAR_030236, DCAR_030251, DCAR_030270,
DCAR_030285, DCAR_030398, DCAR_030457, DCAR_030465, DCAR_030479, DCAR_030489, DCAR_030506, DCAR_030532, DCAR_030608, DCAR_030643, DCAR_030693, DCAR_030696, DCAR_030702, DCAR_030705, DCAR_030772, DCAR_030816, DCAR_030851, DCAR_030888, DCAR_030972, DCAR_030993, DCAR_031107, DCAR_031153, DCAR_031163, DCAR_031179, DCAR_031195,
DCAR_031233, DCAR_031301, DCAR_031328, DCAR_031700, DCAR_031742, DCAR_031750, DCAR_031787, DCAR_031790, DCAR_031798, DCAR_031805, DCAR_031813, DCAR_031832, DCAR_031930, DCAR_031970, DCAR_031974, DCAR_031993, DCAR_032038, DCAR_032056, DCAR_032092, DCAR_032133, DCAR_032138, DCAR_032139, DCAR_032161, DCAR_032220, DCAR_032237,
DCAR_032239, DCAR_032258, DCAR_032261, DCAR_032279, DCAR_032289, DCAR_032382, DCAR_032455, DCAR_032470
